Organism: Rattus norvegicus (translated from human by orthology)

Regulation collected from pathway and interaction resources:
- [this gene product] acts on [this gene product] [Baccin2019, HINT, HPRD, connectomeDB2020; PMID 25163760, 11058587, 30898885]
- Cd44 acts on [this gene product] [Cellinker; PMID 17579117]
- Signalling regulators without a cited paper, each inhibits [this gene product]: Nfkb1 [Wang]
- A6JNM5 induces transcription of [this gene product] [ExTRI, TRRUST, DoRothEA confidence D; PMID 20940408, 24489952]
- Zeb1 (Zinc finger E-box-binding homeobox 1) represses transcription of [this gene product] [ExTRI, NTNU.Curated, SIGNOR, TRRUST, DoRothEA confidence D; PMID 23667256, 24216980]
- A0A8I5ZW83 induces transcription of [this gene product] [ExTRI, NTNU.Curated; PMID 20064925]
- A6ILF7 induces transcription of [this gene product] [ExTRI, NTNU.Curated; PMID 20064925]
- A6JXQ3 induces transcription of [this gene product] [ExTRI, NTNU.Curated; PMID 23175232]
- Ctnnb1 induces transcription of [this gene product] [TFactS; PMID 18006828]
- Hdac1 (Histone deacetylase 1) represses transcription of [this gene product] [TRRUST; PMID 20940408]
- Nfkb1 represses transcription of [this gene product] [TRRUST, DoRothEA confidence D; PMID 11505407]
- Rela represses transcription of [this gene product] [TRRUST, DoRothEA confidence D; PMID 11505407]
- Tp53 (Cellular tumor antigen p53) induces transcription of [this gene product] [DoRothEA-A, ExTRI, HTRI, HTRIdb, RegNetwork, TRED, DoRothEA confidence A; PMID 19141643]
- Binding partners, no direction known: Cftr [HINT, SPIKE; PMID 17110338, 26618866, 17145710]

Target: Epcam
Identifier: A0A8I5YCG2